Glycine, serine and threonine metabolism - Enterobacter pseudoroggenkampii
KEGG pathway epu00260
Organism: Enterobacter pseudoroggenkampii (Prokaryotes > Bacteria > Enterobacteria > Enterobacter)
Projected from a reference pathway through KEGG orthologs, so not all of it need apply to this organism.
Class: Metabolism > Amino acid metabolism

Threonine biosynthesis, aspartate => homoserine => threonine (module M00018, complete in this genome):
1. L-Aspartate => 4-Phospho-L-aspartate. ATP + L-Aspartate <=> ADP + 4-Phospho-L-aspartate (R00480, EC 2.7.2.4). Catalysed by aspartate kinase: lysC (QVH39_01240); bifunctional aspartokinase / homoserine dehydrogenase 1: thrA (QVH39_03220); bifunctional aspartokinase / homoserine dehydrogenase 2: QVH39_22625.
2. 4-Phospho-L-aspartate => L-Aspartate 4-semialdehyde. L-Aspartate 4-semialdehyde + Orthophosphate + NADP+ <=> 4-Phospho-L-aspartate + NADPH + H+ (R02291, EC 1.2.1.11). Catalysed by aspartate-semialdehyde dehydrogenase: asd (QVH39_21675).
3. L-Aspartate 4-semialdehyde <=> L-Homoserine. L-Homoserine + NAD+ <=> L-Aspartate 4-semialdehyde + NADH + H+ (R01773, EC 1.1.1.3). Catalysed by bifunctional aspartokinase / homoserine dehydrogenase 1: thrA; bifunctional aspartokinase / homoserine dehydrogenase 2: QVH39_22625. Alternatively: L-Homoserine + NADP+ <=> L-Aspartate 4-semialdehyde + NADPH + H+ (R01775, EC 1.1.1.3). Catalysed by bifunctional aspartokinase / homoserine dehydrogenase 1: thrA; bifunctional aspartokinase / homoserine dehydrogenase 2: QVH39_22625.
4. L-Homoserine => O-Phospho-L-homoserine. ATP + L-Homoserine <=> ADP + O-Phospho-L-homoserine (R01771, EC 2.7.1.39). Catalysed by homoserine kinase: thrB (QVH39_03225).
5. O-Phospho-L-homoserine => L-Threonine. O-Phospho-L-homoserine + H2O <=> L-Threonine + Orthophosphate (R01466, EC 4.2.3.1). Catalysed by threonine synthase: thrC (QVH39_03230).

Serine biosynthesis, glycerate-3P => serine (module M00020, complete in this genome):
1. 3-Phospho-D-glycerate <=> 3-Phosphonooxypyruvate. 3-Phospho-D-glycerate + NAD+ <=> 3-Phosphonooxypyruvate + NADH + H+ (R01513, EC 1.1.1.95). Catalysed by D-3-phosphoglycerate dehydrogenase / 2-oxoglutarate reductase: serA (QVH39_19165), QVH39_21890.
2. 3-Phosphonooxypyruvate <=> O-Phospho-L-serine. O-Phospho-L-serine + 2-Oxoglutarate <=> 3-Phosphonooxypyruvate + L-Glutamate (R04173, EC 2.6.1.52). Catalysed by phosphoserine aminotransferase: serC (QVH39_07490).
3. O-Phospho-L-serine => L-Serine. O-Phospho-L-serine + H2O <=> L-Serine + Orthophosphate (R00582, EC 3.1.3.3). Catalysed by phosphoserine phosphatase: serB (QVH39_03125).

Betaine biosynthesis, choline => betaine (module M00555, complete in this genome):
1. Choline => Betaine aldehyde. Choline + Acceptor <=> Betaine aldehyde + Reduced acceptor (R01025, EC 1.1.99.1). Catalysed by choline dehydrogenase: betA (QVH39_05735).
2. Betaine aldehyde => Betaine. Betaine aldehyde + NAD+ + H2O <=> Betaine + NADH + 2 H+ (R02565, EC 1.2.1.8). Catalysed by betaine-aldehyde dehydrogenase: betB (QVH39_05740). Alternatively: Betaine aldehyde + NADP+ + H2O <=> Betaine + NADPH + 2 H+ (R02566, EC 1.2.1.8). Catalysed by betaine-aldehyde dehydrogenase: betB.

Glycine cleavage system (module M00621, complete in this genome):
1. Glycine + Lipoylprotein <=> [Protein]-S8-aminomethyldihydrolipoyllysine + CO2 (R03425, EC 1.4.4.2). Catalysed by glycine cleavage system P protein (glycine dehydrogenase): gcvP (QVH39_19115).
2. [Protein]-S8-aminomethyldihydrolipoyllysine + Tetrahydrofolate <=> Dihydrolipoylprotein + 5,10-Methylenetetrahydrofolate + Ammonia (R04125, EC 2.1.2.10). Catalysed by glycine cleavage system T protein (aminomethyltransferase): gcvT (QVH39_19125).
3. Dihydrolipoylprotein => Lipoylprotein. Dihydrolipoylprotein + NAD+ <=> Lipoylprotein + NADH + H+ (R03815, EC 1.8.1.4). Catalysed by dihydrolipoyl dehydrogenase: lpdA (QVH39_03695).
4. From the substrate of step 2: Glycine + Tetrahydrofolate => Ammonia + 5,10-Methylenetetrahydrofolate. Glycine + Tetrahydrofolate + NAD+ <=> 5,10-Methylenetetrahydrofolate + Ammonia + CO2 + NADH + H+ (R01221, EC 1.4.1.27). Catalysed by glycine cleavage system P protein (glycine dehydrogenase): gcvP; dihydrolipoyl dehydrogenase: lpdA; glycine cleavage system T protein (aminomethyltransferase): gcvT; glycine cleavage system H protein: gcvH (QVH39_19120).

Cysteine biosynthesis, homocysteine + serine => cysteine (module M00338, complete in this genome):
1. L-Serine + L-Homocysteine => L-Cystathionine. L-Serine + L-Homocysteine <=> L-Cystathionine + H2O (R01290, EC 4.2.1.22). Catalysed by cystathionine beta-synthase: QVH39_09630.
2. L-Cystathionine <=> L-Cysteine. L-Cystathionine + H2O <=> L-Cysteine + Ammonia + 2-Oxobutanoate (R01001, EC 4.4.1.1). Catalysed by cystathionine gamma-lyase: QVH39_09625.

Further reactions:
  L-Aspartate 4-semialdehyde => L-2,4-Diaminobutanoate. L-Glutamate + L-Aspartate 4-semialdehyde <=> 2-Oxoglutarate + L-2,4-Diaminobutanoate (R06977, EC 2.6.1.76). Catalysed by diaminobutyrate-2-oxoglutarate transaminase: QVH39_15490.
  Glycine <=> L-Serine. 5,10-Methylenetetrahydrofolate + Glycine + H2O <=> Tetrahydrofolate + L-Serine (R00945, EC 2.1.2.1). Catalysed by glycine hydroxymethyltransferase: glyA (QVH39_17400).
  L-Serine => Pyruvate. L-Serine <=> Pyruvate + Ammonia (R00220, EC 4.3.1.17, 4.3.1.19). Catalysed by L-serine dehydratase: sdaB (QVH39_18685), sdaA (QVH39_14070); threonine dehydratase: tdcB (QVH39_20290), ilvA (QVH39_22455).
  L-2,4-Diaminobutanoate => 1,3-Diaminopropane. L-2,4-Diaminobutanoate <=> 1,3-Diaminopropane + CO2 (R07650, EC 4.1.1.86). Catalysed by L-2,4-diaminobutyrate decarboxylase: QVH39_15495.
  L-Threonine <=> Glycine. L-Threonine <=> Glycine + Acetaldehyde (R00751, EC 4.1.2.48). Catalysed by threonine aldolase: ltaE (QVH39_07315).
  Glycine <=> L-2-Amino-3-oxobutanoic acid. Acetyl-CoA + Glycine <=> CoA + L-2-Amino-3-oxobutanoic acid (R00371, EC 2.3.1.29). Catalysed by glycine C-acetyltransferase: kbl (QVH39_00560).
  Aminoacetone => Methylglyoxal. Aminoacetone + H2O + Oxygen <=> Methylglyoxal + Ammonia + Hydrogen peroxide (R02529, EC 1.4.3.21). Catalysed by primary-amine oxidase: tynA (QVH39_10585).
  Glycine <=> L-Allothreonine. L-Allothreonine <=> Glycine + Acetaldehyde (R06171, EC 4.1.2.48). Catalysed by threonine aldolase: ltaE.
  L-Allothreonine => L-2-Amino-3-oxobutanoic acid. L-Allothreonine + NADP+ <=> L-2-Amino-3-oxobutanoic acid + NADPH + H+ (R10851, EC 1.1.1.381). Catalysed by 3-hydroxy acid dehydrogenase / malonic semialdehyde reductase: ydfG (QVH39_10490).
  L-Threonine => 2-Oxobutanoate. L-Threonine <=> 2-Oxobutanoate + Ammonia (R00996, EC 4.3.1.19). Catalysed by threonine dehydratase: tdcB, ilvA.
  L-Threonine => L-2-Amino-3-oxobutanoic acid. L-Threonine + NAD+ <=> L-2-Amino-3-oxobutanoic acid + NADH + H+ (R01465, EC 1.1.1.103). Catalysed by threonine 3-dehydrogenase: tdh (QVH39_00565).
  L-Serine <=> D-Serine (R00589, EC 5.1.1.10). Catalysed by amino-acid racemase: QVH39_18895.
  D-Serine <=> Pyruvate. D-Serine <=> Pyruvate + Ammonia (R00221, EC 4.3.1.18). Catalysed by D-serine dehydratase: dsdA (QVH39_00115).
  L-Serine => L-Cysteine. L-Serine + Hydrogen sulfide <=> L-Cysteine + H2O (R00891, EC 4.2.1.22). Catalysed by cystathionine beta-synthase: QVH39_09630.
  L-Serine => Phosphatidylserine. CDP-diacylglycerol + L-Serine <=> CMP + Phosphatidylserine (R01800, EC 2.7.8.8). Catalysed by CDP-diacylglycerol---serine O-phosphatidyltransferase: pssA (QVH39_17575).
  L-Serine => L-Tryptophan. L-Serine + Indoleglycerol phosphate <=> L-Tryptophan + D-Glyceraldehyde 3-phosphate + H2O (R02722, EC 4.2.1.20). Catalysed by tryptophan synthase alpha chain: trpA (QVH39_13140); tryptophan synthase beta chain: trpB (QVH39_13135).
  D-Glycerate <=> Hydroxypyruvate. D-Glycerate + NAD+ <=> Hydroxypyruvate + NADH + H+ (R01388, EC 1.1.1.81). Catalysed by glyoxylate/hydroxypyruvate/2-ketogluconate reductase: ghrB (QVH39_00895); glyoxylate/hydroxypyruvate reductase: ghrA (QVH39_08400).
  D-Glycerate <=> Hydroxypyruvate. D-Glycerate + NADP+ <=> Hydroxypyruvate + NADPH + H+ (R01392, EC 1.1.1.79, 1.1.1.81). Catalysed by glyoxylate/hydroxypyruvate/2-ketogluconate reductase: ghrB; glyoxylate/hydroxypyruvate reductase: ghrA.
  D-Glycerate => 2-Phospho-D-glycerate. D-Glycerate + ATP <=> 2-Phospho-D-glycerate + ADP (R08572, EC 2.7.1.165). Catalysed by glycerate 2-kinase: QVH39_18630.
  2-Phospho-D-glycerate <=> 3-Phospho-D-glycerate (R01518, EC 5.4.2.11, 5.4.2.12). Catalysed by 2,3-bisphosphoglycerate-dependent phosphoglycerate mutase: gpmA (QVH39_06475); 2,3-bisphosphoglycerate-independent phosphoglycerate mutase: gpmM (QVH39_00600); 2,3-bisphosphoglycerate-dependent phosphoglycerate mutase: gpmB (QVH39_03170).

Modules complete in this genome:
  Serine biosynthesis, glycerate-3P => serine (M00020)
  Cysteine biosynthesis, homocysteine + serine => cysteine (M00338)
  Threonine biosynthesis, aspartate => homoserine => threonine (M00018)
  Betaine biosynthesis, choline => betaine (M00555)
  Glycine cleavage system (M00621)
